Pathway: Porphyrin metabolism - Candidatus Midichloria mitochondrii
KEGG pathway mmn00860
Organism: Candidatus Midichloria mitochondrii (Prokaryotes > Bacteria > Alphaproteobacteria > Midichloria)
Genes are placed on KEGG's reference pathway by orthology. The organism may not use every step.
Class: Metabolism > Metabolism of cofactors and vitamins

Heme biosynthesis, plants and bacteria, glutamate => heme (module M00121, partly present):
1. L-Glutamate => L-Glutamyl-tRNA(Glu). tRNA(Glu) + L-Glutamate + ATP <=> L-Glutamyl-tRNA(Glu) + Diphosphate + AMP (R05578, EC 6.1.1.17). Catalysed by glutamyl-tRNA synthetase: gltX (midi_00718), glnS (midi_00961).
2. L-Glutamyl-tRNA(Glu) => (S)-4-Amino-5-oxopentanoate. Reaction R04109. No gene is listed for this step.
3. (S)-4-Amino-5-oxopentanoate => 5-Aminolevulinate. Reaction R02272. No gene is listed for this step.
4. 5-Aminolevulinate => Porphobilinogen. 2 5-Aminolevulinate <=> Porphobilinogen + 2 H2O (R00036, EC 4.2.1.24). Catalysed by porphobilinogen synthase: midi_00106.
5. Porphobilinogen => Hydroxymethylbilane. 4 Porphobilinogen + H2O <=> Hydroxymethylbilane + 4 Ammonia (R00084, EC 2.5.1.61). Catalysed by hydroxymethylbilane synthase: midi_00609.
6. Hydroxymethylbilane => Uroporphyrinogen III. Hydroxymethylbilane <=> Uroporphyrinogen III + H2O (R03165, EC 4.2.1.75). Catalysed by uroporphyrinogen-III synthase: hemD (midi_01093).
7. Uroporphyrinogen III => Coproporphyrinogen III. Uroporphyrinogen III <=> Coproporphyrinogen III + 4 CO2 (R03197, EC 4.1.1.37). Catalysed by uroporphyrinogen decarboxylase: hemE (midi_00247).
8. Coproporphyrinogen III => Protoporphyrinogen IX. Coproporphyrinogen III + Oxygen <=> Protoporphyrinogen IX + 2 CO2 + 2 H2O (R03220, EC 1.3.3.3). Catalysed by coproporphyrinogen III oxidase: hemF (midi_00205).
9. Protoporphyrinogen IX => Protoporphyrin. Protoporphyrinogen IX + 3 Acceptor <=> Protoporphyrin + 3 Reduced acceptor (R12605, EC 1.3.99.-). Catalysed by protoporphyrinogen IX oxidase: midi_00326.
10. Protoporphyrin => Heme. Protoporphyrin + Fe2+ <=> Heme + 2 H+ (R00310, EC 4.98.1.1). Catalysed by protoporphyrin/coproporphyrin ferrochelatase: hemH (midi_00814).

Further reactions:
Coproporphyrin III => Fe-coproporphyrin III. Fe-coproporphyrin III + 2 H+ <=> Coproporphyrin III + Fe2+ (R11329, EC 4.99.1.9). Catalysed by protoporphyrin/coproporphyrin ferrochelatase: hemH.
Glycine => 5-Aminolevulinate. Succinyl-CoA + Glycine <=> 5-Aminolevulinate + CoA + CO2 (R00830, EC 2.3.1.37). Catalysed by 5-aminolevulinate synthase: hemA (midi_00769).
Uroporphyrinogen I => Coproporphyrinogen I. Uroporphyrinogen I <=> Coproporphyrinogen I + 4 CO2 (R04972, EC 4.1.1.37). Catalysed by uroporphyrinogen decarboxylase: hemE.
